Organism: Carica papaya
Source: PapayaCyc enzyme list, placed on PMN pathways by enzyme name (computationally predicted pathway/genome database)

Steps:
1. NAD+ + ATP => H+ + NADP+ + ADP (EC 2.7.1, 2.7.1.23)
   enzyme: NAD kinase, encoded by EVM.TU.SUPERCONTIG_84.35, evm.TU.contig_36006, EVM.TU.SUPERCONTIG_64.149, EVM.TU.SUPERCONTIG_77.63

Genes (4): EVM.TU.SUPERCONTIG_84.35, evm.TU.contig_36006, EVM.TU.SUPERCONTIG_64.149, EVM.TU.SUPERCONTIG_77.63

Pathway name: NADP biosynthesis

Identifier: PWY-8148
Pathway class: NAD Metabolism
Linked pathways: NAD+ -> NAD Biosynthesis
Evidence in the reference record: experimental
